Solute transport > carrier-mediated transport > DMT superfamily > solute transporter (UmamiT)
Amborella trichopoda, MapMan bin assignment (PLAZA 5.0)

Identifier: 24.2.1.5
Parent bin: Solute transport > carrier-mediated transport > DMT superfamily

Genes assigned to this bin (54):
- ATR0006G020
- ATR0006G023
- ATR0006G042
- ATR0006G048
- ATR0006G061
- ATR0006G065
- ATR0006G081
- ATR0006G084
- ATR0088G020
- ATR0124G053
- ATR0307G107
- ATR0307G130
- ATR0317G047
- ATR0332G074
- ATR0332G086
- ATR0568G142
- ATR0579G002
- ATR0579G021
- ATR0579G043
- ATR0579G099
- ATR0579G125
- ATR0579G127
- ATR0579G148
- ATR0580G286
- ATR0580G341
- ATR0580G400
- ATR0584G101
- ATR0680G027
- ATR0681G075
- ATR0691G136
- ATR0691G185
- ATR0712G017
- ATR0712G024
- ATR0712G046
- ATR0712G077
- ATR0712G081
- ATR0712G095
- ATR0712G131
- ATR0712G137
- ATR0712G140
- ATR0712G154
- ATR0712G157
- ATR0712G166
- ATR0743G066
- ATR0820G056
- ATR0820G176
- ATR0820G186
- ATR0820G220
- ATR0820G236
- ATR1128G019
- ATR1128G024
- ATR1128G084
- ATR1149G056
- ATR1149G110
